Organism: Candidatus Photodesmus blepharonis. Proteins placed by automatic annotation (unreviewed entries).

Member: phosphate acyltransferase (EC 2.3.1.274). Genes: plsX (CF67_04226, A0A084CN22)
  a fatty acyl-[ACP] + phosphate = an acyl phosphate + holo-[ACP] [RHEA:42292]

Pathway: phospholipid metabolism (lipid metabolism) in Candidatus Photodesmus blepharonis.
